Valine, leucine and isoleucine biosynthesis - Shewanella violacea
KEGG pathway svo00290
Organism: Shewanella violacea (Prokaryotes > Bacteria > other Gammaproteobacteria > Shewanella)
Projected from a reference pathway through KEGG orthologs, so not all of it need apply to this organism.
Class: Metabolism > Amino acid metabolism

[Valine/isoleucine biosynthesis, pyruvate => valine / 2-oxobutanoate => isoleucine (module M00019, complete in this genome)]
Step 1: Pyruvate => (S)-2-Acetolactate. (S)-2-Acetolactate + CO2 <=> 2 Pyruvate (R00226, EC 2.2.1.6). Catalysed by acetolactate synthase I/II/III large subunit: ilvI (SVI_2593), ilvG (SVI_3868); acetolactate synthase I/III small subunit: ilvH (SVI_2594); acetolactate synthase II small subunit: ilvM (SVI_3867).
Step 2: (S)-2-Acetolactate <=> 3-Hydroxy-3-methyl-2-oxobutanoic acid (R05071, EC 1.1.1.86). Catalysed by ketol-acid reductoisomerase: ilvC (SVI_3870).
Step 3: 3-Hydroxy-3-methyl-2-oxobutanoic acid <=> (R)-2,3-Dihydroxy-3-methylbutanoate. (R)-2,3-Dihydroxy-3-methylbutanoate + NADP+ <=> 3-Hydroxy-3-methyl-2-oxobutanoic acid + NADPH + H+ (R04440, EC 1.1.1.86). Catalysed by ketol-acid reductoisomerase: ilvC.
- Alternative to steps 2-3: (S)-2-Acetolactate => (R)-2,3-Dihydroxy-3-methylbutanoate. (R)-2,3-Dihydroxy-3-methylbutanoate + NADP+ <=> (S)-2-Acetolactate + NADPH + H+ (R04439, EC 1.1.1.86). Catalysed by ketol-acid reductoisomerase: ilvC.
Step 4: (R)-2,3-Dihydroxy-3-methylbutanoate => 3-Methyl-2-oxobutanoic acid. (R)-2,3-Dihydroxy-3-methylbutanoate <=> 3-Methyl-2-oxobutanoic acid + H2O (R04441, EC 4.2.1.9). Catalysed by dihydroxy-acid dehydratase: ilvD (SVI_3865).
Step 5: 3-Methyl-2-oxobutanoic acid => L-Valine. L-Valine + 2-Oxoglutarate <=> 3-Methyl-2-oxobutanoic acid + L-Glutamate (R01214, EC 2.6.1.42). Catalysed by branched-chain amino acid aminotransferase: ilvE-1 (SVI_3866), ilvE-2 (SVI_3956).
Step 6: New starting compound: 2-Oxobutanoate => (S)-2-Aceto-2-hydroxybutanoate. Pyruvate + 2-Oxobutanoate <=> (S)-2-Aceto-2-hydroxybutanoate + CO2 (R08648, EC 2.2.1.6). Catalysed by acetolactate synthase I/II/III large subunit: ilvI, ilvG; acetolactate synthase I/III small subunit: ilvH; acetolactate synthase II small subunit: ilvM.
Step 7: (S)-2-Aceto-2-hydroxybutanoate <=> (R)-3-Hydroxy-3-methyl-2-oxopentanoate (R05069, EC 1.1.1.86). Catalysed by ketol-acid reductoisomerase: ilvC.
Step 8: (R)-3-Hydroxy-3-methyl-2-oxopentanoate <=> (R)-2,3-Dihydroxy-3-methylpentanoate. (R)-2,3-Dihydroxy-3-methylpentanoate + NADP+ <=> (R)-3-Hydroxy-3-methyl-2-oxopentanoate + NADPH + H+ (R05068, EC 1.1.1.86). Catalysed by ketol-acid reductoisomerase: ilvC.
Step 9: (R)-2,3-Dihydroxy-3-methylpentanoate => (S)-3-Methyl-2-oxopentanoic acid. (R)-2,3-Dihydroxy-3-methylpentanoate <=> (S)-3-Methyl-2-oxopentanoic acid + H2O (R05070, EC 4.2.1.9). Catalysed by dihydroxy-acid dehydratase: ilvD.
Step 10: (S)-3-Methyl-2-oxopentanoic acid => L-Isoleucine. L-Isoleucine + 2-Oxoglutarate <=> (S)-3-Methyl-2-oxopentanoic acid + L-Glutamate (R02199, EC 2.6.1.42). Catalysed by branched-chain amino acid aminotransferase: ilvE-1, ilvE-2.

[Leucine biosynthesis, 2-oxoisovalerate => 2-oxoisocaproate (module M00432, complete in this genome)]
Step 1: 3-Methyl-2-oxobutanoic acid + Acetyl-CoA => alpha-Isopropylmalate. alpha-Isopropylmalate + CoA <=> Acetyl-CoA + 3-Methyl-2-oxobutanoic acid + H2O (R01213, EC 2.3.3.13). Catalysed by 2-isopropylmalate synthase: leuA (SVI_4050).
Step 2: alpha-Isopropylmalate <=> (2R,3S)-3-Isopropylmalate. alpha-Isopropylmalate <=> 2-Isopropylmaleate + H2O (R03968, EC 4.2.1.33). Catalysed by 3-isopropylmalate/(R)-2-methylmalate dehydratase large subunit: leuC (SVI_4048); 3-isopropylmalate/(R)-2-methylmalate dehydratase small subunit: leuD (SVI_4047). Then: (2R,3S)-3-Isopropylmalate <=> 2-Isopropylmaleate + H2O (R04001, EC 4.2.1.33). Catalysed by 3-isopropylmalate/(R)-2-methylmalate dehydratase large subunit: leuC; 3-isopropylmalate/(R)-2-methylmalate dehydratase small subunit: leuD.
Step 3: (2R,3S)-3-Isopropylmalate => 4-Methyl-2-oxopentanoate. (2R,3S)-3-Isopropylmalate + NAD+ <=> (2S)-2-Isopropyl-3-oxosuccinate + NADH + H+ (R04426, EC 1.1.1.85). Catalysed by 3-isopropylmalate dehydrogenase: leuB (SVI_4049). Then: 4-Methyl-2-oxopentanoate + CO2 <=> (2S)-2-Isopropyl-3-oxosuccinate (R01652). Non-enzymatic.

[Isoleucine biosynthesis, pyruvate => 2-oxobutanoate (module M00535, partly present)]
Step 1: Pyruvate => (R)-2-Methylmalate. Reaction R07399. No gene is listed for this step.
Step 2: (R)-2-Methylmalate => 2-Methylmaleate. (R)-2-Methylmalate <=> 2-Methylmaleate + H2O (R03896, EC 4.2.1.35). Catalysed by 3-isopropylmalate/(R)-2-methylmalate dehydratase large subunit: leuC; 3-isopropylmalate/(R)-2-methylmalate dehydratase small subunit: leuD.
Step 3: 2-Methylmaleate => D-erythro-3-Methylmalate. 2-Methylmaleate + H2O <=> D-erythro-3-Methylmalate (R03898, EC 4.2.1.35). Catalysed by 3-isopropylmalate/(R)-2-methylmalate dehydratase large subunit: leuC; 3-isopropylmalate/(R)-2-methylmalate dehydratase small subunit: leuD.
Step 4: D-erythro-3-Methylmalate => 2-Oxobutanoate. 2-Oxobutanoate + CO2 + NADH + H+ <=> D-erythro-3-Methylmalate + NAD+ (R00994, EC 1.1.1.85). Catalysed by 3-isopropylmalate dehydrogenase: leuB.

[Further reactions]
- L-Threonine => 2-Oxobutanoate. L-Threonine <=> 2-Oxobutanoate + Ammonia (R00996, EC 4.3.1.19). Catalysed by threonine dehydratase: ilvA (SVI_3864).
- 3-Methyl-2-oxobutanoic acid <=> L-Valine. L-Valine + Pyruvate <=> 3-Methyl-2-oxobutanoic acid + L-Alanine (R01215, EC 2.6.1.66). Catalysed by valine--pyruvate aminotransferase: avtA (SVI_2946); alanine-synthesizing transaminase: SVI_2029.
- 3-Methyl-2-oxobutanoic acid => L-Valine. L-Valine + H2O + NAD+ <=> 3-Methyl-2-oxobutanoic acid + Ammonia + NADH + H+ (R01434, EC 1.4.1.9). Catalysed by leucine dehydrogenase: ldh (SVI_1816).
- (S)-3-Methyl-2-oxopentanoic acid => L-Isoleucine. L-Isoleucine + NAD+ + H2O <=> (S)-3-Methyl-2-oxopentanoic acid + Ammonia + NADH + H+ (R02196, EC 1.4.1.9). Catalysed by leucine dehydrogenase: ldh.
- L-Leucine <=> 4-Methyl-2-oxopentanoate. L-Leucine + H2O + NAD+ <=> 4-Methyl-2-oxopentanoate + Ammonia + NADH + H+ (R01088, EC 1.4.1.9). Catalysed by leucine dehydrogenase: ldh.
- L-Leucine <=> 4-Methyl-2-oxopentanoate. L-Leucine + 2-Oxoglutarate <=> 4-Methyl-2-oxopentanoate + L-Glutamate (R01090, EC 2.6.1.42). Catalysed by branched-chain amino acid aminotransferase: ilvE-1, ilvE-2.

[Modules complete in this genome]
- Valine/isoleucine biosynthesis, pyruvate => valine / 2-oxobutanoate => isoleucine (M00019)
- Isoleucine biosynthesis, threonine => 2-oxobutanoate => isoleucine (M00570)
- Leucine biosynthesis, 2-oxoisovalerate => 2-oxoisocaproate (M00432)
